Organism: Megasphaera geminata F0357. Proteins placed by automatic annotation (unreviewed entries).

Sub-pathway: (S)-dihydroorotate from bicarbonate
Step 1 of 3: carbamoyl-phosphate synthase (glutamine-hydrolyzing) (EC 6.3.5.5); glutaminase (EC 3.5.1.2). Genes: carA (HMPREF0080_00112, G9YEQ3)
  hydrogencarbonate + L-glutamine + 2 ATP + H2O = carbamoyl phosphate + L-glutamate + 2 ADP + phosphate + 2 H(+) [RHEA:18633]
  L-glutamine + H2O = L-glutamate + NH4(+) [RHEA:15889]
Step 1 of 3: carbamoyl-phosphate synthase (glutamine-hydrolyzing) (EC 6.3.5.5); carbamoyl-phosphate synthase (ammonia) (EC 6.3.4.16). Genes: carB (HMPREF0080_00111, G9YEQ2), HMPREF0080_01039 (G9YHB2)
  hydrogencarbonate + L-glutamine + 2 ATP + H2O = carbamoyl phosphate + L-glutamate + 2 ADP + phosphate + 2 H(+) [RHEA:18633]
  hydrogencarbonate + NH4(+) + 2 ATP = carbamoyl phosphate + 2 ADP + phosphate + 2 H(+) [RHEA:18029]
Step 2 of 3: aspartate carbamoyltransferase (EC 2.1.3.2). Genes: pyrB (HMPREF0080_00114, G9YEQ5)
  carbamoyl phosphate + L-aspartate = N-carbamoyl-L-aspartate + phosphate + H(+) [RHEA:20013]
Step 3 of 3: dihydroorotase (EC 3.5.2.3). Genes: pyrC (HMPREF0080_00113, G9YEQ4)
  (S)-dihydroorotate + H2O = N-carbamoyl-L-aspartate + H(+) [RHEA:24296]

Sub-pathway: UMP from orotate
Step 1 of 2: orotate phosphoribosyltransferase (EC 2.4.2.10). Genes: pyrE (HMPREF0080_00120, G9YER0)
  orotidine 5'-phosphate + diphosphate = orotate + 5-phospho-alpha-D-ribose 1-diphosphate [RHEA:10380]
Step 2 of 2: orotidine-5'-phosphate decarboxylase (EC 4.1.1.23). Genes: pyrF (HMPREF0080_00121, G9YER1)
  orotidine 5'-phosphate + H(+) = UMP + CO2 [RHEA:11596]

Not placed at a step:
Member. Genes: pyrD (HMPREF0080_01063, G9YHD6)
  (S)-dihydroorotate + A = orotate + AH2 [RHEA:18073]

Pathway: UMP biosynthesis via de novo pathway (pyrimidine metabolism) in Megasphaera geminata F0357.
